Pathway: Styrene degradation - Xenorhabdus stockiae
KEGG pathway xsk00643
Organism: Xenorhabdus stockiae (Prokaryotes > Bacteria > Enterobacteria > Xenorhabdus)
Projected from a reference pathway through KEGG orthologs, so not all of it need apply to this organism.
Only part of this genome's gene assignments is listed here.
Class: Metabolism > Xenobiotics biodegradation and metabolism

Reactions:
  Phenylacetonitrile => Phenylacetic acid. Phenylacetonitrile + 2 H2O <=> Phenylacetic acid + Ammonia (R07855, EC 3.5.5.1). Catalysed by nitrilase: AB0856_001793.
